1940621.7 (emmamglass/ProbioticsAndWomensHealth): Peptidoglycan biosynthesis
Organism: Pseudomonas alloputida
8 reactions and 11 genes.
The model file names no subsystems; reactions are grouped by the subsystem or pathway that their identifiers have in BiGG, VMH, KEGG or MetaCyc, so a group may be only a fragment of its pathway.
Gene identifiers with a prefix, such as halk:CUU95_12670, appear to be sequence matches in KEGG and can belong to other species.

reaction | equation | compartment | EC | gene rule | PMID
Udp-N-Acetylmuramoyl-L-Alanyl-D-Glutamyl-L-Lysine:Alanyl-D-Alanine Ligase (Adp-Forming) | UDP-N-acetylmuramoyl-L-alanyl-D-glutamyl-L-lysine + ATP + Ala-Ala <-> UDP-N-acetylmuramoyl-L-alanyl-D-glutamyl-L-lysyl-D-alanyl-D-alanine + ADP + Phosphate + H+ | cytosol | 6.3.2.10 | halk:CUU95_12670 or hmo:HM1_1592 or net:Neut_0908 or ppu:PP_1333 | -
Undecaprenyl-diphosphate phosphohydrolase | Bactoprenyl diphosphate + H2O -> Phosphate + 2 H+ + Undecaprenylphosphate | cytosol | 3.6.1.27 | psed:DM292_00360 or ppu:PP_2862 or tmai:FVE67_06405 or sdj:NCTC13534_03031 | -
Udpmurac(Oyl-L-Ala-D-Gamma-Glu-L-Lys-D-Ala-D-Ala):Undecaprenyl-Phosphate Phospho-N-Acetylmuramoyl-Pentapeptide-Transferase | UDPMurAc(oyl-L-Ala-D-gamma-Glu-L-Lys-D-Ala-D-Ala) + Undecaprenylphosphate <-> MurAc(oyl-L-Ala-D-gamma-Glu-L-Lys-D-Ala-D-Ala)-diphospho- undecaprenol + UMP | cytosol | 2.7.8.13 | ppu:PP_1334 | -
Udp-N-Acetylmuramoyl-L-Alanyl-Gamma-D-Glutamyl-Meso-2,6-Diaminopimeloyl-D-Alanyl-D-Alanine:Undecaprenyl-Phosphate Phospho-N-Acetylmuramoyl-Pentapeptide-Transferase | Undecaprenylphosphate + UDP-N-acetylmuramoyl-L-alanyl-D-glutamyl-6-carboxy-L-lysyl-D-alanyl- D-alanine <-> UMP + Undecaprenyl-diphospho-N-acetylmuramoyl-L-alanyl-D-glutamyl-meso-2-6-diaminopimeloyl-D-alanyl-D-alanine | cytosol | 2.7.8.13 | ppu:PP_1334 | -
Udp-N-Acetyl-D-Glucosamine:Undecaprenyl-Diphospho-N-Acetylmuramoyl-L-Alanyl-Gamma-D-Glutamyl-Meso-2,6-Diaminopimeloyl-D-Alanyl-D-Alanine 4-Beta-N-Acetylglucosaminlytransferase | Undecaprenyl-diphospho-N-acetylmuramoyl-L-alanyl-D-glutamyl-meso-2-6-diaminopimeloyl-D-alanyl-D-alanine + UDP-N-acetylglucosamine <-> Undecaprenyl-diphospho-N-acetylmuramoyl--N-acetylglucosamine-L-ala-D-glu-meso-2-6-diaminopimeloyl-D-ala-D-ala + UDP | cytosol | 2.4.1.227 | ppu:PP_1337 or lxy:O159_16300 | -
Udp-N-Acetyl-D-Glucosamine:N-Acetyl-Alpha-D-Muramyl(Oyl-L-Ala-Gamma-D-Glu-L-Lys-D-Ala-D-Ala)-Diphosphoundecaprenol 4-Beta-N-Acetylglucosaminlytransferase | MurAc(oyl-L-Ala-D-gamma-Glu-L-Lys-D-Ala-D-Ala)-diphospho- undecaprenol + UDP-N-acetylglucosamine <-> Undecaprenyl-diphospho-N-acetylmuramoyl-(N-acetylglucosamine)-L-alanyl-gamma-D-glutamyl-L-lysyl-D-alanyl-D-alanine + UDP | cytosol | 2.4.1.227 | ppu:PP_1337 or lxy:O159_16300 | -
UDP-N-acetylmuramoyl-L-alanyl-D-glutamate:L-lysine ligase | ATP + L-Lysine + UDP-N-acetylmuramoyl-L-alanyl-D-glutamate -> UDP-N-acetylmuramoyl-L-alanyl-gamma-D-glutamyl-L-lysine + ADP + Phosphate + H+ | cytosol | 6.3.2.7 | - | -
UDP-N-acetylmuramoyl-L-alanyl-D-glutamyl-L-lysine:alanyl-D-alanine | UDP-N-acetylmuramoyl-L-alanyl-gamma-D-glutamyl-L-lysine + ATP + Ala-Ala -> UDPMurAc(oyl-L-Ala-D-gamma-Glu-L-Lys-D-Ala-D-Ala) + ADP + Phosphate + H+ | cytosol | 6.3.2.10 | - | -